A KEGG organism pathway
Organism: Bacillus tropicus (Prokaryotes > Bacteria > Bacilli > Bacillus)
Derived from the reference map by orthology, which does not show that the pathway is active here.
Only part of this genome's gene assignments is listed here.

[Reaction sequence 1]
1. D-Fructose 6-phosphate => D-Glucosamine 6-phosphate. L-Glutamine + D-Fructose 6-phosphate <=> L-Glutamate + D-Glucosamine 6-phosphate (R00768, EC 2.6.1.16). Catalysed by glutamine---fructose-6-phosphate transaminase (isomerizing): glmS (FJR70_22605).
2. D-Glucosamine 6-phosphate <=> alpha-D-Glucosamine 1-phosphate. alpha-D-Glucosamine 1-phosphate <=> D-Glucosamine 6-phosphate (R02060, EC 5.4.2.10). Catalysed by phosphoglucosamine mutase: glmM (FJR70_22595).
3. alpha-D-Glucosamine 1-phosphate => N-Acetyl-alpha-D-glucosamine 1-phosphate. Acetyl-CoA + alpha-D-Glucosamine 1-phosphate <=> CoA + N-Acetyl-alpha-D-glucosamine 1-phosphate (R05332, EC 2.3.1.157). Catalysed by bifunctional UDP-N-acetylglucosamine pyrophosphorylase / glucosamine-1-phosphate N-acetyltransferase: glmU (FJR70_21910).
4. N-Acetyl-alpha-D-glucosamine 1-phosphate => UDP-N-acetyl-alpha-D-glucosamine. UTP + N-Acetyl-alpha-D-glucosamine 1-phosphate <=> Diphosphate + UDP-N-acetyl-alpha-D-glucosamine (R00416, EC 2.7.7.23). Catalysed by bifunctional UDP-N-acetylglucosamine pyrophosphorylase / glucosamine-1-phosphate N-acetyltransferase: glmU.
5. UDP-N-acetyl-alpha-D-glucosamine => UDP-N-acetyl-3-(1-carboxyvinyl)-D-glucosamine. Phosphoenolpyruvate + UDP-N-acetyl-alpha-D-glucosamine <=> UDP-N-acetyl-3-(1-carboxyvinyl)-D-glucosamine + Orthophosphate (R00660, EC 2.5.1.7). Catalysed by UDP-N-acetylglucosamine 1-carboxyvinyltransferase: murA (FJR70_20580), murA (FJR70_20820).
6. UDP-N-acetyl-3-(1-carboxyvinyl)-D-glucosamine => UDP-N-acetylmuramate. UDP-N-acetylmuramate + NAD+ <=> UDP-N-acetyl-3-(1-carboxyvinyl)-D-glucosamine + NADH + H+ (R03191, EC 1.3.1.98). Catalysed by UDP-N-acetylmuramate dehydrogenase: murB (FJR70_12955), FJR70_19625. Alternatively: UDP-N-acetylmuramate + NADP+ <=> UDP-N-acetyl-3-(1-carboxyvinyl)-D-glucosamine + NADPH + H+ (R03192, EC 1.3.1.98). Catalysed by UDP-N-acetylmuramate dehydrogenase: murB, FJR70_19625.

[Reaction sequence 2]
1. alpha-D-Glucose => alpha-D-Glucose 6-phosphate. ATP + alpha-D-Glucose <=> ADP + alpha-D-Glucose 6-phosphate (R01786, EC 2.7.1.2). Catalysed by glucokinase: glcK (FJR70_15105).
2. alpha-D-Glucose 6-phosphate <=> D-Glucose 1-phosphate. D-Glucose 1-phosphate <=> alpha-D-Glucose 6-phosphate (R00959, EC 5.4.2.2). Catalysed by phosphoglucomutase: FJR70_18585.
3. D-Glucose 1-phosphate <=> UDP-glucose. UTP + D-Glucose 1-phosphate <=> Diphosphate + UDP-glucose (R00289, EC 2.7.7.9). Catalysed by UTP--glucose-1-phosphate uridylyltransferase: galU (FJR70_18580).

[Reaction sequence 3 (genes listed for only part of it)]
1. D-Mannose => D-Mannose 6-phosphate. Reaction R01326.
2. D-Mannose 6-phosphate <=> D-Mannose 1-phosphate (R01818, EC 5.4.2.8). Catalysed by mannose-1-phosphate guanylyltransferase / phosphomannomutase: FJR70_15125.
3. D-Mannose 1-phosphate <=> GDP-mannose. GTP + D-Mannose 1-phosphate <=> Diphosphate + GDP-mannose (R00885, EC 2.7.7.13). Catalysed by mannose-1-phosphate guanylyltransferase / phosphomannomutase: FJR70_15125.

[Further reactions]
- 1,6-Anhydro-N-acetyl-beta-muramate => N-Acetylmuramic acid 6-phosphate. ATP + 1,6-Anhydro-N-acetyl-beta-muramate + H2O <=> ADP + N-Acetylmuramic acid 6-phosphate (R12755, EC 2.7.1.170). Catalysed by anhydro-N-acetylmuramic acid kinase: FJR70_06990.
- UDP-glucose => UDP-glucuronate. UDP-glucose + H2O + 2 NAD+ <=> UDP-glucuronate + 2 NADH + 2 H+ (R00286, EC 1.1.1.22). Catalysed by UDPglucose 6-dehydrogenase: FJR70_20125.
- alpha-D-Galactose 1-phosphate <=> UDP-alpha-D-galactose. UDP-glucose + alpha-D-Galactose 1-phosphate <=> D-Glucose 1-phosphate + UDP-alpha-D-galactose (R00955, EC 2.7.7.12). Catalysed by UDPglucose--hexose-1-phosphate uridylyltransferase: galT (FJR70_09585).
- UDP-glucose <=> UDP-alpha-D-galactose (R00291, EC 5.1.3.2). Catalysed by UDP-glucose 4-epimerase: galE (FJR70_20455), galE (FJR70_21415), FJR70_24565.
- D-Glucosamine 6-phosphate => D-Fructose 6-phosphate. D-Glucosamine 6-phosphate + H2O <=> D-Fructose 6-phosphate + Ammonia (R00765, EC 3.5.99.6). Catalysed by glucosamine-6-phosphate deaminase: nagB (FJR70_14010).
- UDP-N-acetyl-alpha-D-glucosamine <=> UDP-N-acetyl-D-mannosamine (R00420, EC 5.1.3.14). Catalysed by UDP-N-acetylglucosamine 2-epimerase (non-hydrolysing): FJR70_20120, FJR70_20480.
- Chitin => N-Acetyl-D-glucosamine. Chitin + H2O <=> N-Acetyl-D-glucosamine + Chitin (R01206, EC 3.2.1.14). Catalysed by chitinase: FJR70_11950, FJR70_24260.
- N-Acetyl-D-glucosamine 6-phosphate => D-Glucosamine 6-phosphate. N-Acetyl-D-glucosamine 6-phosphate + H2O <=> D-Glucosamine 6-phosphate + Acetate (R02059, EC 3.5.1.25). Catalysed by N-acetylglucosamine-6-phosphate deacetylase: nagA (FJR70_14015).
- N-Acetyl-D-glucosamine => N-Acetyl-D-glucosamine 6-phosphate. Protein N(pi)-phospho-L-histidine + N-Acetyl-D-glucosamine <=> Protein histidine + N-Acetyl-D-glucosamine 6-phosphate (R05199, EC 2.7.1.193). Catalysed by sugar PTS system EIIA component: FJR70_20745; N-acetylglucosamine PTS system EIICBA or EIICB component: FJR70_24530.
- Chitin => Chitobiose. Chitin + H2O <=> Chitobiose + Chitin (R02334, EC 3.2.1.14). Catalysed by chitinase: FJR70_11950, FJR70_24260.
- N-Acetylmuramic acid 6-phosphate <=> N-Acetyl-D-glucosamine 6-phosphate. (R)-Lactate + N-Acetyl-D-glucosamine 6-phosphate <=> N-Acetylmuramic acid 6-phosphate + H2O (R08555, EC 4.2.1.126). Catalysed by N-acetylmuramic acid 6-phosphate etherase: murQ (FJR70_26470).
- N-Acetylmuramate => N-Acetylmuramic acid 6-phosphate. N-Acetylmuramate + Protein N(pi)-phospho-L-histidine <=> N-Acetylmuramic acid 6-phosphate + Protein histidine (R08559, EC 2.7.1.192). Catalysed by sugar PTS system EIIA component: FJR70_20745.
- alpha-D-Glucose 6-phosphate <=> beta-D-Fructose 6-phosphate (R02740, EC 5.3.1.9). Catalysed by glucose-6-phosphate isomerase: FJR70_18480.
- alpha-D-Glucose 6-phosphate <=> D-Fructose 6-phosphate (R13199, EC 5.3.1.9). Catalysed by glucose-6-phosphate isomerase: FJR70_18480.
- D-Glucose 1-phosphate <=> ADP-glucose. ATP + D-Glucose 1-phosphate <=> Diphosphate + ADP-glucose (R00948, EC 2.7.7.27). Catalysed by glucose-1-phosphate adenylyltransferase: glgD (FJR70_18300), glgC (FJR70_18305).
- D-Glucose 1-phosphate <=> CDP-glucose. CTP + D-Glucose 1-phosphate <=> Diphosphate + CDP-glucose (R00956, EC 2.7.7.33). Catalysed by glucose-1-phosphate cytidylyltransferase: rfbF (FJR70_02480), FJR70_06610.
- D-Glucose 1-phosphate => dTDP-glucose. dTTP + D-Glucose 1-phosphate <=> Diphosphate + dTDP-glucose (R02328, EC 2.7.7.24). Catalysed by glucose-1-phosphate thymidylyltransferase: FJR70_28290.
- D-Glucose => alpha-D-Glucose 6-phosphate. Protein N(pi)-phospho-L-histidine + D-Glucose <=> Protein histidine + alpha-D-Glucose 6-phosphate (R02738, EC 2.7.1.199). Catalysed by sugar PTS system EIIA component: FJR70_20745; glucose PTS system EIICBA or EIICB component: ptsG (FJR70_13990).

Name of this pathway: Amino sugar and nucleotide sugar metabolism - Bacillus tropicus
KEGG pathway btro00520
Class: Metabolism > Glycan biosynthesis and metabolism

[Modules complete in this genome]
- UDP-Glc biosynthesis, Glc => UDP-Glc (M00549)
- UDP-GlcNAc biosynthesis, prokaryotes, Fru-6P => UDP-GlcNAc (M00909)
- UDP-MurNAc biosynthesis, Fru-6P => UDP-MurNAc (M00995)
